MapMan bin: Cell cycle organisation > cell cycle control > regulation > MuvB/DREAM regulatory complexes > component TCX5/6
Species: Spirodela polyrhiza
Database: MapMan bin assignment (PLAZA 5.0)
Identifier: 13.1.2.1.3
Parent bin: Cell cycle organisation > cell cycle control > regulation > MuvB/DREAM regulatory complexes

Genes assigned to this bin (2):
- Spipo8G0042400
- Spipo26G0003700
